GMP biosynthesis in Deinococcus peraridilitoris DSM 19664

Class: Purine metabolism. Proteins placed by automatic annotation (unreviewed entries).

Sub-pathway: GMP from XMP (L-Gln route)
Step 1 of 1: GMP synthase (glutamine-hydrolyzing) (EC 6.3.5.2). Genes: guaA (Deipe_0212, K9ZYI2)
  XMP + L-glutamine + ATP + H2O = GMP + L-glutamate + AMP + diphosphate + 2 H(+) [RHEA:11680]
